A KEGG organism pathway
Organism: Lineus longissimus (bootlace worm) (Eukaryotes > Animals > other Protostomes > Ribbon worms)
Derived from the reference map by orthology, which does not show that the pathway is active here.

Interactions and regulation (reference wiring, genes placed by orthology):
- 135495548 [iscS] activates 135495188 [TST].
- 135495188 [TST] activates 135484729 [MOCS3].
- 135488055 [CTU1] activates 135496254 [CTU2].
- 135495548 [iscS] activates 135484729 [MOCS3].
- 135501452 [URM1] activates 135484729 [MOCS3].
- 135483447 [MOCS2B] binds 135484729 [MOCS3].

Genes:
- 135495548: cysteine desulfurase-like [K04487; EC 2.8.1.7]
- 135495188: 3-mercaptopyruvate sulfurtransferase-like [K01011; EC 2.8.1.1, 2.8.1.2]
- 135501452: ubiquitin-related modifier 1-like [K12161]
- 135484729: adenylyltransferase and sulfurtransferase MOCS3-like [K11996; EC 2.7.7.80, 2.8.1.11]
- 135488055: cytoplasmic tRNA 2-thiolation protein 1-like [K14168; EC 2.7.7.-]
- 135496254: cytoplasmic tRNA 2-thiolation protein 2-A-like [K14169]
- 135483447: molybdopterin synthase catalytic subunit-like [K03635; EC 2.8.1.12]
- 135485391: molybdenum cofactor biosynthesis protein 1-like [K03637; EC 4.6.1.17]

This pathway is Sulfur relay system - Lineus longissimus (bootlace worm).
KEGG pathway llon04122
Class: Genetic Information Processing > Folding, sorting and degradation
